Organism: Halocalculus aciditolerans. Proteins placed by automatic annotation (unreviewed entries).

Sub-pathway: sn-glycerol 3-phosphate from glycerol
Step 1 of 1: glycerol kinase (EC 2.7.1.30). Genes: glpK (GCM10009039_25530, A0A830FP33)
  glycerol + ATP = sn-glycerol 3-phosphate + ADP + H(+) [RHEA:21644]

Sub-pathway: glycerone phosphate from sn-glycerol 3-phosphate (anaerobic route)
Step 1 of 1: glycerol-3-phosphate dehydrogenase (EC 1.1.5.3). Genes: GCM10009039_25540 (A0A830FED5)
  a quinone + sn-glycerol 3-phosphate = dihydroxyacetone phosphate + a quinol [RHEA:18977]

Pathway: glycerol degradation via glycerol kinase pathway (polyol metabolism) in Halocalculus aciditolerans.
